Organism: Solimicrobium silvestre. Proteins placed by automatic annotation (unreviewed entries).

Sub-pathway: L-valine from pyruvate
Step 1 of 4: acetolactate synthase (EC 2.2.1.6). Genes: S2091_3647 (A0A2S9GVG2), S2091_3648 (A0A2S9GVH4)
  2 pyruvate + H(+) = (2S)-2-acetolactate + CO2 [RHEA:25249]
Step 2 of 4: ketol-acid reductoisomerase (NADP(+)) (EC 1.1.1.86); ketol-acid reductoisomerase [NAD(P)(+)] (EC 1.1.1.383). Genes: ilvC (S2091_3646, A0A2S9GVI0)
  (2R)-2,3-dihydroxy-3-methylbutanoate + NADP(+) = (2S)-2-acetolactate + NADPH + H(+) [RHEA:22068]
  (2R,3R)-2,3-dihydroxy-3-methylpentanoate + NADP(+) = (S)-2-ethyl-2-hydroxy-3-oxobutanoate + NADPH + H(+) [RHEA:13493]
Step 3 of 4: dihydroxy-acid dehydratase (EC 4.2.1.9). Genes: ilvD (S2091_3243, A0A2S9GWN0)
  (2R)-2,3-dihydroxy-3-methylbutanoate = 3-methyl-2-oxobutanoate + H2O [RHEA:24809]
  (2R,3R)-2,3-dihydroxy-3-methylpentanoate = (S)-3-methyl-2-oxopentanoate + H2O [RHEA:27694]

Pathway: L-valine biosynthesis (amino-acid biosynthesis) in Solimicrobium silvestre.
